Daphnia sinensis

Carbohydrate-active enzymes of this genome, by CAZy family (locus or protein name [GenBank protein]).
Taxonomy ID: 1820382
Lineage: cellular organisms; Eukaryota; Opisthokonta; Metazoa; Eumetazoa; Bilateria; Protostomia; Ecdysozoa; Panarthropoda; Arthropoda; Mandibulata; Pancrustacea; Altocrustacea; Allotriocarida; Branchiopoda; Phyllopoda; Diplostraca; Cladocera; Anomopoda; Daphniidae; Daphnia; Daphnia similis group
Glycoside Hydrolases (GH) in 12 proteins; GlycosylTransferases (GT) in 75 proteins; Carbohydrate-Binding Modules (CBM) in 12 proteins

GH63
  EOG090X02G1 [SVE91641.1]
  EOG090X02G1 [SVE91017.1]
  EOG090X02G1 [SVE89760.1]
  EOG090X02G1 [SVE90389.1]
  EOG090X02G1 [SVE88516.1]
  EOG090X02G1 [SVE89141.1]
GH84
  EOG090X01OH [SVE91611.1]
  EOG090X01OH [SVE90359.1]
  EOG090X01OH [SVE88486.1]
  EOG090X01OH [SVE89111.1]
  EOG090X01OH [SVE89730.1]
  EOG090X01OH [SVE90987.1]
GT2
  EOG090X0BIY [SVE91965.1]
  EOG090X0B9X [SVE91952.1]
  EOG090X0B9X [SVE90074.1]
  EOG090X0B9X [SVE88828.1]
  EOG090X0B9X [SVE89452.1]
  EOG090X0BIY [SVE88840.1]
  EOG090X0BIY [SVE90087.1]
  EOG090X0B9X [SVE91329.1]
  EOG090X0BIY [SVE91342.1]
  EOG090X0BIY [SVE90715.1]
  EOG090X0B9X [SVE90702.1]
GT4
  EOG090X0515 [SVE91729.1]
  EOG090X069M [SVE91764.1]
  EOG090X0515 [SVE89848.1]
  EOG090X0515 [SVE90477.1]
  EOG090X0515 [SVE88603.1]
  EOG090X069M [SVE89263.1]
  EOG090X0515 [SVE89228.1]
  EOG090X0515 [SVE91104.1]
  EOG090X069M [SVE88638.1]
  EOG090X069M [SVE89883.1]
  EOG090X069M [SVE90511.1]
  EOG090X069M [SVE91139.1]
GT13
  EOG090X06K9 [SVE91774.1]
  EOG090X06K9 [SVE89893.1]
  EOG090X06K9 [SVE90521.1]
  EOG090X06K9 [SVE89273.1]
  EOG090X06K9 [SVE88648.1]
  EOG090X06K9 [SVE91149.1]
GT14
  EOG090X01AN [SVE91603.1]
  EOG090X01AN [SVE88478.1]
  EOG090X01AN [SVE90979.1]
  EOG090X01AN [SVE90351.1]
  EOG090X01AN [SVE89722.1]
  EOG090X01AN [SVE89103.1]
GT22
  EOG090X04MD [SVE91709.1]
  EOG090X04MD [SVE90457.1]
  EOG090X04MD [SVE88583.1]
  EOG090X04MD [SVE89208.1]
  EOG090X04MD [SVE89828.1]
  EOG090X04MD [SVE91084.1]
GT23
  EOG090X03KK [SVE91668.1]
  EOG090X03KK [SVE88542.1]
  EOG090X03KK [SVE90416.1]
  EOG090X03KK [SVE89168.1]
  EOG090X03KK [SVE89787.1]
  EOG090X03KK [SVE91043.1]
GT31
  EOG090X07IA [SVE91810.1]
  EOG090X0A8N [SVE91914.1]
  EOG090X07IA [SVE89929.1]
  EOG090X07IA [SVE91185.1]
  EOG090X0A8N [SVE90664.1]
  EOG090X0A8N [SVE91290.1]
  EOG090X0A8N [SVE88791.1]
  EOG090X07IA [SVE89309.1]
  EOG090X0A8N [SVE89415.1]
  EOG090X07IA [SVE88684.1]
  EOG090X0A8N [SVE90035.1]
GT58
  EOG090X04XE (fragment) [SVE91722.1]
  EOG090X04XE (fragment) [SVE88596.1]
  EOG090X04XE [SVE91097.1]
  EOG090X04XE [SVE89841.1]
  EOG090X04XE [SVE90470.1]
  EOG090X04XE [SVE89221.1]
GT61
  EOG090X02IK [SVE91644.1]
  EOG090X02IK [SVE89763.1]
  EOG090X02IK [SVE90392.1]
  EOG090X02IK [SVE89144.1]
  EOG090X02IK [SVE88519.1]
  EOG090X02IK [SVE91020.1]
GT65
  EOG090X02RM [SVE91651.1]
  EOG090X02RM [SVE88526.1]
  EOG090X02RM [SVE90399.1]
  EOG090X02RM [SVE89770.1]
  EOG090X02RM [SVE89151.1]
CBM50
  EOG090X0DPX [SVE92029.1]
  EOG090X0DPX [SVE89526.1]
  EOG090X0DPX [SVE91406.1]
  EOG090X0DPX [SVE90779.1]
  EOG090X0DPX [SVE88903.1]
  EOG090X0DPX [SVE90151.1]
CBM57
  EOG090X081J [SVE91828.1]
  EOG090X081J [SVE89948.1]
  EOG090X081J [SVE90576.1]
  EOG090X081J [SVE89327.1]
  EOG090X081J [SVE88703.1]
  EOG090X081J [SVE91204.1]